Pathway: Phenylalanine metabolism - Sphingomonas bisphenolicum
KEGG pathway sbin00360
Organism: Sphingomonas bisphenolicum (Prokaryotes > Bacteria > Alphaproteobacteria > Sphingomonas)
The steps and any description are KEGG's general ones. This genome's genes are matched to them by orthology.
Class: Metabolism > Amino acid metabolism

Trans-cinnamate degradation, trans-cinnamate => acetyl-CoA (module M00545, partly present):
1. trans-Cinnamate => cis-3-(3-Carboxyethenyl)-3,5-cyclohexadiene-1,2-diol. trans-Cinnamate + Oxygen + NADH + H+ <=> cis-3-(3-Carboxyethenyl)-3,5-cyclohexadiene-1,2-diol + NAD+ (R06783, EC 1.14.12.19). Catalysed by 3-phenylpropionate/trans-cinnamate dioxygenase ferredoxin reductase component: SBA_ch1_32670, SBA_ch2_5150.
2. cis-3-(3-Carboxyethenyl)-3,5-cyclohexadiene-1,2-diol => trans-2,3-Dihydroxycinnamate. Reaction R06785. No gene is listed for this step.
3. From the substrate of step 1: trans-Cinnamate => trans-3-Hydroxycinnamate. Reaction R06781. No gene is listed for this step.
4. trans-3-Hydroxycinnamate => trans-2,3-Dihydroxycinnamate. trans-3-Hydroxycinnamate + Oxygen + NADH + H+ <=> trans-2,3-Dihydroxycinnamate + H2O + NAD+ (R06787, EC 1.14.13.127). Catalysed by 3-(3-hydroxy-phenyl)propionate hydroxylase: mhpA (SBA_ch1_34240).
5. trans-2,3-Dihydroxycinnamate => 2-Hydroxy-6-ketononatrienedioate. Reaction R06788. No gene is listed for this step.
6. 2-Hydroxy-6-ketononatrienedioate => 2-Hydroxy-2,4-pentadienoate. Reaction R06789. No gene is listed for this step.
7. 2-Hydroxy-2,4-pentadienoate => 4-Hydroxy-2-oxopentanoate. 2-Hydroxy-2,4-pentadienoate + H2O <=> 4-Hydroxy-2-oxopentanoate (R02601, EC 4.2.1.80). Catalysed by 2-keto-4-pentenoate hydratase: SBA_ch2_3020.
8. 4-Hydroxy-2-oxopentanoate => Acetaldehyde. Acetaldehyde + Pyruvate <=> 4-Hydroxy-2-oxopentanoate (R00750, EC 4.1.3.39). Catalysed by 4-hydroxy 2-oxovalerate aldolase: mhpE (SBA_ch2_4270).
9. Acetaldehyde <=> Acetyl-CoA. Acetaldehyde + CoA + NAD+ <=> Acetyl-CoA + NADH + H+ (R00228, EC 1.2.1.10). Catalysed by acetaldehyde dehydrogenase: mhpF (SBA_ch2_4280).

Further reactions:
* 2-(1,2-Epoxy-1,2-dihydrophenyl)acetyl-CoA <=> 2-Oxepin-2(3H)-ylideneacetyl-CoA (R09837, EC 5.3.3.18). Catalysed by 2-(1,2-epoxy-1,2-dihydrophenyl)acetyl-CoA isomerase: SBA_ch1_21560, SBA_ch1_22180.
* 3-Oxo-5,6-dehydrosuberyl-CoA => 5-Carboxy-2-pentenoyl-CoA. 3-Oxo-5,6-dehydrosuberyl-CoA + CoA <=> 5-Carboxy-2-pentenoyl-CoA + Acetyl-CoA (R09839, EC 2.3.1.223). Catalysed by 2-(1,2-epoxy-1,2-dihydrophenyl)acetyl-CoA isomerase: SBA_ch1_21560, SBA_ch1_22180.
* 5-Carboxy-2-pentenoyl-CoA => (3S)-3-Hydroxyadipyl-CoA. 5-Carboxy-2-pentenoyl-CoA + H2O <=> (3S)-3-Hydroxyadipyl-CoA (R06942, EC 4.2.1.17). Catalysed by enoyl-CoA hydratase: SBA_ch1_33070.
* (3S)-3-Hydroxyadipyl-CoA => 3-Oxoadipyl-CoA. (3S)-3-Hydroxyadipyl-CoA + NAD+ <=> 3-Oxoadipyl-CoA + NADH + H+ (R06941, EC 1.1.1.157). Catalysed by 3-hydroxybutyryl-CoA dehydrogenase: SBA_ch1_06750, paaH (SBA_ch1_21900).
* 3-(3-Hydroxyphenyl)propanoic acid => 3-(2,3-Dihydroxyphenyl)propanoate. 3-(3-Hydroxyphenyl)propanoic acid + Oxygen + NADH + H+ <=> 3-(2,3-Dihydroxyphenyl)propanoate + H2O + NAD+ (R06786, EC 1.14.13.127). Catalysed by 3-(3-hydroxy-phenyl)propionate hydroxylase: mhpA.
* Phenylpropanoate => cis-3-(Carboxy-ethyl)-3,5-cyclo-hexadiene-1,2-diol. Phenylpropanoate + Oxygen + NADH + H+ <=> cis-3-(Carboxy-ethyl)-3,5-cyclo-hexadiene-1,2-diol + NAD+ (R06782, EC 1.14.12.19). Catalysed by 3-phenylpropionate/trans-cinnamate dioxygenase ferredoxin reductase component: SBA_ch1_32670, SBA_ch2_5150.
* Phenylpyruvate <=> L-Phenylalanine. L-Phenylalanine + 2-Oxoglutarate <=> Phenylpyruvate + L-Glutamate (R00694, EC 2.6.1.1, 2.6.1.9). Catalysed by aspartate aminotransferase: SBA_ch1_12720; histidinol-phosphate aminotransferase: SBA_ch1_00410, hisC_1 (SBA_ch1_08690), SBA_ch1_15090, hisC_2 (SBA_ch1_15100).
* D-Phenylalanine => Phenylpyruvate. D-Phenylalanine + H2O + Quinone <=> Phenylpyruvate + Ammonia + Hydroquinone (R01374, EC 1.4.5.1). Catalysed by D-amino-acid dehydrogenase: dadA (SBA_ch2_3680).
* Phenylpyruvate => 2-Hydroxyphenylacetate. Phenylpyruvate + Oxygen <=> 2-Hydroxyphenylacetate + CO2 (R01372, EC 1.13.11.27). Catalysed by 4-hydroxyphenylpyruvate dioxygenase: SBA_ch1_11310.
* D-Phenylalanine <=> Phenylpyruvate. D-Phenylalanine + 2-Oxoglutarate <=> Phenylpyruvate + D-Glutamate (R01582, EC 2.6.1.21). Catalysed by D-alanine transaminase: SBA_ch1_01590.
* 2-Phenylacetamide => Phenylacetic acid. 2-Phenylacetamide + H2O <=> Phenylacetic acid + Ammonia (R02540, EC 3.5.1.4). Catalysed by amidase: gatAX (SBA_ch1_09270), SBA_ch2_4070.
* L-Phenylalanine => 2-Phenylacetamide. L-Phenylalanine + Oxygen <=> 2-Phenylacetamide + CO2 (R00698, EC 1.11.1.21). Catalysed by catalase-peroxidase: SBA_ch2_2600.
* Phenethylamine <=> Phenylacetaldehyde. Phenethylamine + Oxygen + H2O <=> Phenylacetaldehyde + Ammonia + Hydrogen peroxide (R02613, EC 1.4.3.4). Catalysed by monoamine oxidase: SBA_ch1_00390.
* L-Phenylalanine => L-Tyrosine. Tetrahydrobiopterin + L-Phenylalanine + Oxygen <=> Dihydrobiopterin + L-Tyrosine + H2O (R01795, EC 1.14.16.1). Catalysed by phenylalanine-4-hydroxylase: SBA_ch1_11300.
* Phenylethyl alcohol <=> Phenylacetaldehyde. Phenylethyl alcohol + NAD+ <=> Phenylacetaldehyde + NADH + H+ (R02611, EC 1.1.1.90). Catalysed by aryl-alcohol dehydrogenase: SBA_ch1_02270, SBA_ch2_1780.
